RNA biosynthesis > RNA polymerase II-dependent transcription > transcription initiation > TFIIe basal transcription factor heterodimer > subunit alpha
Cucumis sativus L., MapMan bin assignment (PLAZA 5.0)

Identifier: 15.3.3.3.1
Parent bin: RNA biosynthesis > RNA polymerase II-dependent transcription > transcription initiation > TFIIe basal transcription factor heterodimer

Genes assigned to this bin (1):
- CsaV3_1G003600
